Lipid metabolism > sphingolipid biosynthesis > delta-8 sphingolipid desaturase (SLD)
Salvia bowleyana, MapMan bin assignment (PLAZA 5.0)

Identifier: 5.4.10
Parent bin: Lipid metabolism > sphingolipid biosynthesis

Genes assigned to this bin (5):
SalBow1G2032, SalBow3G0431, SalBow3G2552, SalBow4G0846, SalBow5G1623
